One subsystem of EMBL GEMs Rhodococcus defluvii Ca11, a genome-scale metabolic model of Rhodococcus defluvii Ca11: 11 reactions and 10 genes.
The model file names no subsystems; reactions are grouped by the subsystem or pathway that their identifiers have in BiGG, VMH, KEGG or MetaCyc, so a group may be only a fragment of its pathway.

reaction | equation | compartment | EC | gene rule | PMID
4 hydroxybenzoate NADPHoxygen oxidoreductase  3 hydroxylating | 4-Hydroxybenzoate + H+ + NADPH + O2 → H2O + NADP+ + 3,4-Dihydroxybenzoate | cytosol | 1.14.13.33 | WP_031937359.1 | -
Protocatechuate 3 4 dioxygenase | O2 + 3,4-Dihydroxybenzoate → 2 H+ + Cis,cis-Butadiene-1,2,4-tricarboxylate | cytosol | 1.13.11.3 | WP_031939120.1 and WP_081880747.1 | -
MUCCY kt | H+ + Cis,cis-Butadiene-1,2,4-tricarboxylate → 4-Carboxymuconolactone | cytosol | 5.5.1.2 | WP_031937364.1 | -
4CMLCL kt | H+ + 4-Carboxymuconolactone → CO2 + 5-Oxo-4,5-dihydrofuran-2-acetate | cytosol | 4.1.1.44 | WP_031939378.1 | -
Mucolactone isomerase | Mucolactone ⇌ 5-Oxo-4,5-dihydrofuran-2-acetate | cytosol | 5.3.3.4 | WP_031940265.1 | -
3-oxoadipate enol-lactone hydrolase | H2O + 5-Oxo-4,5-dihydrofuran-2-acetate → H+ + 3-Oxoadipate | cytosol | 3.1.1.24 | WP_031937363.1 | -
3-oxoadipate CoA-transferase | Succinyl-CoA + 3-Oxoadipate → 3-Oxoadipyl-CoA + Succinate | cytosol | 2.8.3.6 | - | -
Benzoate 1,2-dioxygenase | H+ + NADH + O2 + Benzoate → NAD+ + Cis-1,2-Dihydroxycyclohexa-3,5-diene-1-carboxylate | cytosol | 1.14.12.10 | - | -
1,2-dihydrodihydroxybenzoate dehydrogenase | NAD+ + Cis-1,2-Dihydroxycyclohexa-3,5-diene-1-carboxylate → CO2 + NADH + Catechol | cytosol | 1.3.1.25 | WP_031938549.1 | -
Catechol 1,2-dioxygenase; | O2 + Catechol → 2 H+ + Cis,cis-Muconate | cytosol | 1.13.11.1 | WP_031940263.1 | -
Muconate cycloisomerase | H+ + Cis,cis-Muconate ⇌ Mucolactone | cytosol | 5.5.1.1 | WP_031940264.1 | -

Subsystem: Aromatic Compounds Degradation, B Ketoadipate pathway